Purine metabolism - Sellimonas caecigallum
KEGG pathway scag00230
Organism: Sellimonas caecigallum (Prokaryotes > Bacteria > Clostridia > Sellimonas)
Projected from a reference pathway through KEGG orthologs, so not all of it need apply to this organism.
Only part of this genome's gene assignments is listed here.
Class: Metabolism > Nucleotide metabolism

[De novo purine biosynthesis, PRPP + glutamine => IMP (module M00048, partly present)]
Step 1: 5-Phospho-alpha-D-ribose 1-diphosphate + L-Glutamine => 5-Phosphoribosylamine. Reaction R01072.
Step 2: 5-Phosphoribosylamine => 5'-Phosphoribosylglycinamide. ATP + 5-Phosphoribosylamine + Glycine <=> ADP + Orthophosphate + 5'-Phosphoribosylglycinamide (R04144, EC 6.3.4.13). Catalysed by phosphoribosylamine---glycine ligase: purD (ACI3DM_09580).
Step 3: 5'-Phosphoribosylglycinamide => 5'-Phosphoribosyl-N-formylglycinamide. 10-Formyltetrahydrofolate + 5'-Phosphoribosylglycinamide <=> Tetrahydrofolate + 5'-Phosphoribosyl-N-formylglycinamide (R04325, EC 2.1.2.2). Catalysed by phosphoribosylglycinamide formyltransferase 1: purN (ACI3DM_09575).
Step 4: 5'-Phosphoribosyl-N-formylglycinamide => 2-(Formamido)-N1-(5'-phosphoribosyl)acetamidine. Reaction R04463.
Step 5: 2-(Formamido)-N1-(5'-phosphoribosyl)acetamidine => Aminoimidazole ribotide. ATP + 2-(Formamido)-N1-(5'-phosphoribosyl)acetamidine <=> ADP + Orthophosphate + Aminoimidazole ribotide (R04208, EC 6.3.3.1). Catalysed by phosphoribosylformylglycinamidine cyclo-ligase: purM (ACI3DM_09570).
Step 6: Aminoimidazole ribotide => 5-Carboxyamino-1-(5-phospho-D-ribosyl)imidazole. Reaction R07404.
Step 7: 5-Carboxyamino-1-(5-phospho-D-ribosyl)imidazole <=> 1-(5-Phospho-D-ribosyl)-5-amino-4-imidazolecarboxylate (R07405, EC 5.4.99.18). Catalysed by 5-(carboxyamino)imidazole ribonucleotide mutase: purE (ACI3DM_09565).
Step 8: 1-(5-Phospho-D-ribosyl)-5-amino-4-imidazolecarboxylate <=> 1-(5'-Phosphoribosyl)-5-amino-4-(N-succinocarboxamide)-imidazole. ATP + 1-(5-Phospho-D-ribosyl)-5-amino-4-imidazolecarboxylate + L-Aspartate <=> ADP + Orthophosphate + 1-(5'-Phosphoribosyl)-5-amino-4-(N-succinocarboxamide)-imidazole (R04591, EC 6.3.2.6). Catalysed by phosphoribosylaminoimidazole-succinocarboxamide synthase: ACI3DM_07690.
Step 9: 1-(5'-Phosphoribosyl)-5-amino-4-(N-succinocarboxamide)-imidazole <=> 1-(5'-Phosphoribosyl)-5-amino-4-imidazolecarboxamide. 1-(5'-Phosphoribosyl)-5-amino-4-(N-succinocarboxamide)-imidazole <=> Fumarate + 1-(5'-Phosphoribosyl)-5-amino-4-imidazolecarboxamide (R04559, EC 4.3.2.2). Catalysed by adenylosuccinate lyase: purB (ACI3DM_13265).
Step 10: 1-(5'-Phosphoribosyl)-5-amino-4-imidazolecarboxamide => 1-(5'-Phosphoribosyl)-5-formamido-4-imidazolecarboxamide. Reaction R04560 or R06975.
Step 11: 1-(5'-Phosphoribosyl)-5-formamido-4-imidazolecarboxamide <=> IMP. Reaction R01127.

[Guanine ribonucleotide biosynthesis, IMP => GDP,GTP (module M00050, partly present)]
Step 1: IMP => Xanthosine 5'-phosphate. IMP + NAD+ + H2O <=> Xanthosine 5'-phosphate + NADH + H+ (R01130, EC 1.1.1.205). Catalysed by IMP dehydrogenase: guaB (ACI3DM_00745).
Step 2: Xanthosine 5'-phosphate => GMP. ATP + Xanthosine 5'-phosphate + Ammonia <=> AMP + Diphosphate + GMP (R01230, EC 6.3.5.2). Catalysed by GMP synthase (glutamine-hydrolysing): guaA (ACI3DM_04500). Alternatively: ATP + Xanthosine 5'-phosphate + L-Glutamine + H2O <=> AMP + Diphosphate + GMP + L-Glutamate (R01231, EC 6.3.5.2). Catalysed by GMP synthase (glutamine-hydrolysing): guaA.
Step 3: GMP <=> GDP. ATP + GMP <=> ADP + GDP (R00332, EC 2.7.4.8). Catalysed by guanylate kinase: gmk (ACI3DM_01435).
Step 4: GDP <=> GTP. Reaction R00330.

[Adenine ribonucleotide biosynthesis, IMP => ADP,ATP (module M00049, partly present)]
Step 1: IMP => N6-(1,2-Dicarboxyethyl)-AMP. Reaction R01135.
Step 2: N6-(1,2-Dicarboxyethyl)-AMP => AMP. N6-(1,2-Dicarboxyethyl)-AMP <=> Fumarate + AMP (R01083, EC 4.3.2.2). Catalysed by adenylosuccinate lyase: purB.
Step 3: AMP <=> ADP. ATP + AMP <=> 2 ADP (R00127, EC 2.7.4.3). Catalysed by adenylate kinase: ACI3DM_08190.
Step 4: ADP <=> ATP. Reaction R00331.

[Further reactions]
  Adenosine => Inosine. Adenosine + H2O <=> Inosine + Ammonia (R01560, EC 3.5.4.4). Catalysed by adenosine deaminase: add (ACI3DM_04320); purine-nucleoside/S-methyl-5'-thioadenosine phosphorylase / adenosine deaminase: pgeF (ACI3DM_13020).
  Inosine <=> Hypoxanthine. Inosine + Orthophosphate <=> Hypoxanthine + alpha-D-Ribose 1-phosphate (R01863, EC 2.4.2.1). Catalysed by purine-nucleoside phosphorylase: ACI3DM_04325; purine-nucleoside/S-methyl-5'-thioadenosine phosphorylase / adenosine deaminase: pgeF.
  (S)-Allantoin <=> Allantoate. (S)-Allantoin + H2O <=> Allantoate (R02425, EC 3.5.2.5). Catalysed by allantoinase: allB (ACI3DM_05865).
  Guanosine <=> Guanine. Guanosine + Orthophosphate <=> Guanine + alpha-D-Ribose 1-phosphate (R02147, EC 2.4.2.1). Catalysed by purine-nucleoside phosphorylase: ACI3DM_04325; purine-nucleoside/S-methyl-5'-thioadenosine phosphorylase / adenosine deaminase: pgeF.
  Adenine => Hypoxanthine. Adenine + H2O <=> Hypoxanthine + Ammonia (R01244, EC 3.5.4.2). Catalysed by adenine deaminase: ade (ACI3DM_06835).
  Hypoxanthine => IMP. IMP + Diphosphate <=> Hypoxanthine + 5-Phospho-alpha-D-ribose 1-diphosphate (R01132, EC 2.4.2.8). Catalysed by hypoxanthine phosphoribosyltransferase: hpt (ACI3DM_05500).
  Adenine <=> Deoxyadenosine. Deoxyadenosine + Orthophosphate <=> Adenine + 2-Deoxy-D-ribose 1-phosphate (R02557, EC 2.4.2.1). Catalysed by purine-nucleoside phosphorylase: ACI3DM_04325.
  dAMP <=> dADP. ATP + dAMP <=> ADP + dADP (R01547, EC 2.7.4.3). Catalysed by adenylate kinase: ACI3DM_08190.
  Deoxyadenosine => Deoxyinosine. Deoxyadenosine + H2O <=> Deoxyinosine + Ammonia (R02556, EC 3.5.4.4). Catalysed by adenosine deaminase: add.
  Deoxyinosine <=> Hypoxanthine. Deoxyinosine + Orthophosphate <=> Hypoxanthine + 2-Deoxy-D-ribose 1-phosphate (R02748, EC 2.4.2.1). Catalysed by purine-nucleoside phosphorylase: ACI3DM_04325.
  Adenosine <=> Adenine. Adenosine + Orthophosphate <=> Adenine + alpha-D-Ribose 1-phosphate (R01561, EC 2.4.2.1). Catalysed by purine-nucleoside phosphorylase: ACI3DM_04325; purine-nucleoside/S-methyl-5'-thioadenosine phosphorylase / adenosine deaminase: pgeF.
  Xanthine => Xanthosine 5'-phosphate. Xanthosine 5'-phosphate + Diphosphate <=> Xanthine + 5-Phospho-alpha-D-ribose 1-diphosphate (R02142, EC 2.4.2.8). Catalysed by hypoxanthine phosphoribosyltransferase: hpt.
  Xanthosine <=> Xanthine. Xanthosine + Orthophosphate <=> Xanthine + alpha-D-Ribose 1-phosphate (R02297, EC 2.4.2.1). Catalysed by purine-nucleoside phosphorylase: ACI3DM_04325.
  (S)-Ureidoglycine => (S)-Ureidoglycolate. (S)-Ureidoglycine + H2O <=> (S)-Ureidoglycolate + Ammonia (R05554, EC 3.5.3.26). Catalysed by (S)-ureidoglycine aminohydrolase: allE (ACI3DM_05850).
  (S)-Ureidoglycolate => Oxalureate. (S)-Ureidoglycolate + NAD+ <=> Oxalureate + NADH + H+ (R02935, EC 1.1.1.350). Catalysed by ureidoglycolate dehydrogenase (NAD+): allD (ACI3DM_05845).
  (S)-Ureidoglycolate => Oxalureate. (S)-Ureidoglycolate + NADP+ <=> Oxalureate + NADPH + H+ (R02936, EC 1.1.1.154). Catalysed by ureidoglycolate dehydrogenase (NAD+): allD.
  Guanine => GMP. GMP + Diphosphate <=> Guanine + 5-Phospho-alpha-D-ribose 1-diphosphate (R01229, EC 2.4.2.8). Catalysed by hypoxanthine phosphoribosyltransferase: hpt.
  dGMP <=> dGDP. ATP + dGMP <=> ADP + dGDP (R02090, EC 2.7.4.8). Catalysed by guanylate kinase: gmk.
  N6-Succino-2-amino-2'-deoxyadenylate => dZMP. N6-Succino-2-amino-2'-deoxyadenylate <=> dZMP + Fumarate (R12851, EC 4.3.2.2). Catalysed by adenylosuccinate lyase: purB.
  dZMP => dZDP. dZMP + ATP <=> dZDP + ADP (R12852, EC 2.7.4.8). Catalysed by guanylate kinase: gmk.
  Deoxyguanosine <=> Guanine. Deoxyguanosine + Orthophosphate <=> Guanine + 2-Deoxy-D-ribose 1-phosphate (R01969, EC 2.4.2.1). Catalysed by purine-nucleoside phosphorylase: ACI3DM_04325.
  dGTP => Deoxyguanosine. dGTP + H2O <=> Deoxyguanosine + Triphosphate (R01856, EC 3.1.5.1). Catalysed by dGTPase: ACI3DM_07035.
  GTP => Guanosine 3'-diphosphate 5'-triphosphate. ATP + GTP <=> AMP + Guanosine 3'-diphosphate 5'-triphosphate (R00429, EC 2.7.6.5). Catalysed by GTP diphosphokinase / guanosine-3',5'-bis(diphosphate) 3'-diphosphatase: ACI3DM_02000; GTP pyrophosphokinase: ACI3DM_02520.
  Guanosine 3',5'-bis(diphosphate) <=> GDP. Guanosine 3',5'-bis(diphosphate) + H2O <=> GDP + Diphosphate (R00336, EC 3.1.7.2). Catalysed by GTP diphosphokinase / guanosine-3',5'-bis(diphosphate) 3'-diphosphatase: ACI3DM_02000.
  ADP-ribose => D-Ribose 5-phosphate. ADP-ribose + H2O <=> AMP + D-Ribose 5-phosphate (R01054, EC 3.6.1.13, 3.6.1.-). Catalysed by ADP-ribose diphosphatase: ACI3DM_11395.
  alpha-D-Ribose 1-phosphate <=> D-Ribose 5-phosphate (R01057, EC 5.4.2.2, 5.4.2.7). Catalysed by phosphoglucomutase: ACI3DM_05540; phosphopentomutase: ACI3DM_04360.
